A KEGG organism pathway
Organism: Eubacterium eligens (Prokaryotes > Bacteria > Clostridia > Lachnospira)
Projected from a reference pathway through KEGG orthologs, so not all of it need apply to this organism.

[Reaction sequence 1]
1. Pantothenate => D-4'-Phosphopantothenate. ATP + Pantothenate <=> ADP + D-4'-Phosphopantothenate (R03018, EC 2.7.1.33). Catalysed by type III pantothenate kinase: EUBELI_01157.
2. D-4'-Phosphopantothenate => (R)-4'-Phosphopantothenoyl-L-cysteine. CTP + D-4'-Phosphopantothenate + L-Cysteine <=> CMP + Diphosphate + (R)-4'-Phosphopantothenoyl-L-cysteine (R04231, EC 6.3.2.5). Catalysed by phosphopantothenoylcysteine decarboxylase / phosphopantothenate---cysteine ligase: EUBELI_01156.
3. (R)-4'-Phosphopantothenoyl-L-cysteine => Pantetheine 4'-phosphate. (R)-4'-Phosphopantothenoyl-L-cysteine <=> Pantetheine 4'-phosphate + CO2 (R03269, EC 4.1.1.36). Catalysed by phosphopantothenoylcysteine decarboxylase / phosphopantothenate---cysteine ligase: EUBELI_01156.
4. Pantetheine 4'-phosphate <=> Dephospho-CoA. ATP + Pantetheine 4'-phosphate <=> Diphosphate + Dephospho-CoA (R03035, EC 2.7.7.3). Catalysed by pantetheine-phosphate adenylyltransferase: EUBELI_01035.
5. Dephospho-CoA => CoA. ATP + Dephospho-CoA <=> ADP + CoA (R00130, EC 2.7.1.24). Catalysed by dephospho-CoA kinase: EUBELI_01071.

[Further reactions]
2-Dehydropantoate <=> (R)-Pantoate. (R)-Pantoate + NADP+ <=> 2-Dehydropantoate + NADPH + H+ (R02472, EC 1.1.1.169). Catalysed by 2-dehydropantoate 2-reductase: EUBELI_01467.
L-Valine <=> 3-Methyl-2-oxobutanoic acid. L-Valine + 2-Oxoglutarate <=> 3-Methyl-2-oxobutanoic acid + L-Glutamate (R01214, EC 2.6.1.42). Catalysed by branched-chain amino acid aminotransferase: EUBELI_01912.
3-Aminopropanal => beta-Alanine. 3-Aminopropanal + NAD+ + H2O <=> beta-Alanine + NADH + H+ (R00904, EC 1.2.1.3). Catalysed by aldehyde dehydrogenase (NAD+): EUBELI_00427.
CoA + Apo-[acyl-carrier protein] => Acyl-carrier protein + Adenosine 3',5'-bisphosphate. CoA + Apo-[acyl-carrier protein] <=> Adenosine 3',5'-bisphosphate + Acyl-carrier protein (R01625, EC 2.7.8.-). Catalysed by 4'-phosphopantetheinyl transferase: EUBELI_01686.
Pyruvate => (S)-2-Acetolactate. (S)-2-Acetolactate + CO2 <=> 2 Pyruvate (R00226, EC 2.2.1.6). Catalysed by acetolactate synthase I/II/III large subunit: EUBELI_00763; acetolactate synthase I/III small subunit: EUBELI_01374.
(S)-2-Acetolactate => (R)-2,3-Dihydroxy-3-methylbutanoate. (R)-2,3-Dihydroxy-3-methylbutanoate + NADP+ <=> (S)-2-Acetolactate + NADPH + H+ (R04439, EC 1.1.1.86). Catalysed by ketol-acid reductoisomerase: EUBELI_01373.
(R)-2,3-Dihydroxy-3-methylbutanoate => 3-Methyl-2-oxobutanoic acid. (R)-2,3-Dihydroxy-3-methylbutanoate <=> 3-Methyl-2-oxobutanoic acid + H2O (R04441, EC 4.2.1.9). Catalysed by dihydroxy-acid dehydratase: EUBELI_00762, EUBELI_20203.
Pantetheine => Pantetheine 4'-phosphate. ATP + Pantetheine <=> ADP + Pantetheine 4'-phosphate (R02971, EC 2.7.1.33). Catalysed by type III pantothenate kinase: EUBELI_01157.
N-((R)-Pantothenoyl)-L-cysteine => (R)-4'-Phosphopantothenoyl-L-cysteine. ATP + N-((R)-Pantothenoyl)-L-cysteine <=> ADP + (R)-4'-Phosphopantothenoyl-L-cysteine (R04391, EC 2.7.1.33). Catalysed by type III pantothenate kinase: EUBELI_01157.

[Compounds on the reference map, across all species]
CoA; Pyruvate; L-Aspartate; Adenosine 3',5'-bisphosphate; L-Cysteine; beta-Alanine; Uracil; 3-Methyl-2-oxobutanoic acid; L-Valine; Acyl-carrier protein; 5,6-Dihydrouracil; (R)-Pantoate; Spermine; Pantetheine; Pantothenate; Dephospho-CoA; 2-Dehydropantoate; (R)-4-Dehydropantoate; (R)-3,3-Dimethylmalate; Pantetheine 4'-phosphate; 3-Ureidopropionate; D-4'-Phosphopantothenate; Apo-[acyl-carrier protein]; N-((R)-Pantothenoyl)-L-cysteine; (R)-2,3-Dihydroxy-3-methylbutanoate; (R)-4'-Phosphopantothenoyl-L-cysteine; 3-Aminopropanal; Pantothenol; (S)-2-Acetolactate; (R)-4-Phosphopantoate

This pathway is Pantothenate and CoA biosynthesis - Eubacterium eligens.
KEGG pathway eel00770
Class: Metabolism > Metabolism of cofactors and vitamins

[Modules complete in this genome]
Valine/isoleucine biosynthesis, pyruvate => valine / 2-oxobutanoate => isoleucine (M00019)
Coenzyme A biosynthesis, pantothenate => CoA (M00120)

[Related pathways]
Glycolysis / Gluconeogenesis; Pyrimidine metabolism; Alanine, aspartate and glutamate metabolism; Cysteine and methionine metabolism; Arginine and proline metabolism; Propanoate metabolism
